# Nucleotide excision repair - Thiohalobacter sp. COW1
KEGG pathway thic03420
Organism: Thiohalobacter sp. COW1 (Prokaryotes > Bacteria > other Gammaproteobacteria > Thiohalobacter)
The steps and any description are KEGG's general ones. This genome's genes are matched to them by orthology.
Only part of this genome's gene assignments is listed here.
Class: Genetic Information Processing > Replication and repair

[Genes]
ligA (TspCOW1_08930): DNA ligase [K01972; EC 6.5.1.2]
polA (TspCOW1_23750): DNA polymerase I [K02335; EC 2.7.7.7]
uvrD (TspCOW1_26100): DNA helicase [K03657; EC 5.6.2.4]
uvrA2 (TspCOW1_10200): excinuclease ABC subunit A [K03701]
uvrA (TspCOW1_31350): excinuclease ABC subunit A [K03701]
uvrB (TspCOW1_04890): excinuclease ABC subunit B [K03702]
uvrC (TspCOW1_07560): excinuclease ABC subunit C [K03703]
mfd (TspCOW1_05370): transcription-repair-coupling factor [K03723; EC 5.6.2.4]
